Photosynthesis > photophosphorylation > photosystem II > repair and reassembly cycle
Amborella trichopoda, MapMan bin assignment (PLAZA 5.0)

Identifier: 1.1.1.4
Parent bin: Photosynthesis > photophosphorylation > photosystem II
Child terms with annotated genes: Photosynthesis > photophosphorylation > photosystem II > repair and reassembly cycle > protease (FtsH1/5) (1); Photosynthesis > photophosphorylation > photosystem II > repair and reassembly cycle > protease (FtsH2/8) (1); Photosynthesis > photophosphorylation > photosystem II > repair and reassembly cycle > stabilizing factor (ELIP) (1); Photosynthesis > photophosphorylation > photosystem II > repair and reassembly cycle > repair factor (PPL1) (1); Photosynthesis > photophosphorylation > photosystem II > repair and reassembly cycle > photoprotective factor (MPH1) (1); Photosynthesis > photophosphorylation > photosystem II > repair and reassembly cycle > assembly factor (HHL1) (1); Photosynthesis > photophosphorylation > photosystem II > repair and reassembly cycle > assembly factor (MET1) (1); Photosynthesis > photophosphorylation > photosystem II > repair and reassembly cycle > assembly factor (CYP38) (1); Photosynthesis > photophosphorylation > photosystem II > repair and reassembly cycle > assembly factor (LQY1) (1)

Photosynthesis > photophosphorylation > photosystem II > repair and reassembly cycle > protease (FtsH1/5) (1):
ATR0661G126

Photosynthesis > photophosphorylation > photosystem II > repair and reassembly cycle > protease (FtsH2/8) (1):
ATR0317G110

Photosynthesis > photophosphorylation > photosystem II > repair and reassembly cycle > stabilizing factor (ELIP) (1):
ATR0665G054

Photosynthesis > photophosphorylation > photosystem II > repair and reassembly cycle > repair factor (PPL1) (1):
ATR0033G026

Photosynthesis > photophosphorylation > photosystem II > repair and reassembly cycle > photoprotective factor (MPH1) (1):
ATR1136G020

Photosynthesis > photophosphorylation > photosystem II > repair and reassembly cycle > assembly factor (HHL1) (1):
- ATR0824G252

Photosynthesis > photophosphorylation > photosystem II > repair and reassembly cycle > assembly factor (MET1) (1):
- ATR0697G079

Photosynthesis > photophosphorylation > photosystem II > repair and reassembly cycle > assembly factor (CYP38) (1):
ATR0730G054

Photosynthesis > photophosphorylation > photosystem II > repair and reassembly cycle > assembly factor (LQY1) (1):
ATR0912G003
